Purine metabolism - Streptococcus alactolyticus
KEGG pathway sacy00230
Organism: Streptococcus alactolyticus (Prokaryotes > Bacteria > Bacilli > Streptococcus)
The steps and any description are KEGG's general ones. This genome's genes are matched to them by orthology.
Class: Metabolism > Nucleotide metabolism

## De novo purine biosynthesis, PRPP + glutamine => IMP (module M00048, complete in this genome)
1) 5-Phospho-alpha-D-ribose 1-diphosphate + L-Glutamine => 5-Phosphoribosylamine. 5-Phosphoribosylamine + Diphosphate + L-Glutamate <=> L-Glutamine + 5-Phospho-alpha-D-ribose 1-diphosphate + H2O (R01072, EC 2.4.2.14). Catalysed by amidophosphoribosyltransferase: purF (O6R09_00300).
2) 5-Phosphoribosylamine => 5'-Phosphoribosylglycinamide. ATP + 5-Phosphoribosylamine + Glycine <=> ADP + Orthophosphate + 5'-Phosphoribosylglycinamide (R04144, EC 6.3.4.13). Catalysed by phosphoribosylamine---glycine ligase: purD (O6R09_00320).
3) 5'-Phosphoribosylglycinamide => 5'-Phosphoribosyl-N-formylglycinamide. 10-Formyltetrahydrofolate + 5'-Phosphoribosylglycinamide <=> Tetrahydrofolate + 5'-Phosphoribosyl-N-formylglycinamide (R04325, EC 2.1.2.2). Catalysed by phosphoribosylglycinamide formyltransferase 1: purN (O6R09_00310).
4) 5'-Phosphoribosyl-N-formylglycinamide => 2-(Formamido)-N1-(5'-phosphoribosyl)acetamidine. ATP + 5'-Phosphoribosyl-N-formylglycinamide + L-Glutamine + H2O <=> ADP + Orthophosphate + 2-(Formamido)-N1-(5'-phosphoribosyl)acetamidine + L-Glutamate (R04463, EC 6.3.5.3). Catalysed by phosphoribosylformylglycinamidine synthase: O6R09_00295.
5) 2-(Formamido)-N1-(5'-phosphoribosyl)acetamidine => Aminoimidazole ribotide. ATP + 2-(Formamido)-N1-(5'-phosphoribosyl)acetamidine <=> ADP + Orthophosphate + Aminoimidazole ribotide (R04208, EC 6.3.3.1). Catalysed by phosphoribosylformylglycinamidine cyclo-ligase: purM (O6R09_00305).
6) Aminoimidazole ribotide => 5-Carboxyamino-1-(5-phospho-D-ribosyl)imidazole. ATP + Aminoimidazole ribotide + HCO3- <=> ADP + Orthophosphate + 5-Carboxyamino-1-(5-phospho-D-ribosyl)imidazole (R07404, EC 6.3.4.18). Catalysed by 5-(carboxyamino)imidazole ribonucleotide synthase: purK (O6R09_00335).
7) 5-Carboxyamino-1-(5-phospho-D-ribosyl)imidazole <=> 1-(5-Phospho-D-ribosyl)-5-amino-4-imidazolecarboxylate (R07405, EC 5.4.99.18). Catalysed by 5-(carboxyamino)imidazole ribonucleotide mutase: purE (O6R09_00330).
8) 1-(5-Phospho-D-ribosyl)-5-amino-4-imidazolecarboxylate <=> 1-(5'-Phosphoribosyl)-5-amino-4-(N-succinocarboxamide)-imidazole. ATP + 1-(5-Phospho-D-ribosyl)-5-amino-4-imidazolecarboxylate + L-Aspartate <=> ADP + Orthophosphate + 1-(5'-Phosphoribosyl)-5-amino-4-(N-succinocarboxamide)-imidazole (R04591, EC 6.3.2.6). Catalysed by phosphoribosylaminoimidazole-succinocarboxamide synthase: O6R09_00290.
9) 1-(5'-Phosphoribosyl)-5-amino-4-(N-succinocarboxamide)-imidazole <=> 1-(5'-Phosphoribosyl)-5-amino-4-imidazolecarboxamide. 1-(5'-Phosphoribosyl)-5-amino-4-(N-succinocarboxamide)-imidazole <=> Fumarate + 1-(5'-Phosphoribosyl)-5-amino-4-imidazolecarboxamide (R04559, EC 4.3.2.2). Catalysed by adenylosuccinate lyase: purB (O6R09_00345), purB (O6R09_05390).
10) 1-(5'-Phosphoribosyl)-5-amino-4-imidazolecarboxamide => 1-(5'-Phosphoribosyl)-5-formamido-4-imidazolecarboxamide. 10-Formyltetrahydrofolate + 1-(5'-Phosphoribosyl)-5-amino-4-imidazolecarboxamide <=> Tetrahydrofolate + 1-(5'-Phosphoribosyl)-5-formamido-4-imidazolecarboxamide (R04560, EC 2.1.2.3). Catalysed by phosphoribosylaminoimidazolecarboxamide formyltransferase / IMP cyclohydrolase: purH (O6R09_00315).
11) 1-(5'-Phosphoribosyl)-5-formamido-4-imidazolecarboxamide <=> IMP. IMP + H2O <=> 1-(5'-Phosphoribosyl)-5-formamido-4-imidazolecarboxamide (R01127, EC 3.5.4.10). Catalysed by phosphoribosylaminoimidazolecarboxamide formyltransferase / IMP cyclohydrolase: purH.

## Guanine ribonucleotide biosynthesis, IMP => GDP,GTP (module M00050, complete in this genome)
1) IMP => Xanthosine 5'-phosphate. IMP + NAD+ + H2O <=> Xanthosine 5'-phosphate + NADH + H+ (R01130, EC 1.1.1.205). Catalysed by IMP dehydrogenase: guaB (O6R09_09150).
2) Xanthosine 5'-phosphate => GMP. ATP + Xanthosine 5'-phosphate + Ammonia <=> AMP + Diphosphate + GMP (R01230, EC 6.3.5.2). Catalysed by GMP synthase (glutamine-hydrolysing): guaA (O6R09_04555). Alternatively: ATP + Xanthosine 5'-phosphate + L-Glutamine + H2O <=> AMP + Diphosphate + GMP + L-Glutamate (R01231, EC 6.3.5.2). Catalysed by GMP synthase (glutamine-hydrolysing): guaA.
3) GMP <=> GDP. ATP + GMP <=> ADP + GDP (R00332, EC 2.7.4.8). Catalysed by guanylate kinase: gmk (O6R09_02075).
4) GDP <=> GTP. ATP + GDP <=> ADP + GTP (R00330, EC 2.7.4.6). Catalysed by nucleoside-diphosphate kinase: ndk (O6R09_03200).

## Adenine ribonucleotide biosynthesis, IMP => ADP,ATP (module M00049, complete in this genome)
1) IMP => N6-(1,2-Dicarboxyethyl)-AMP. GTP + IMP + L-Aspartate <=> GDP + Orthophosphate + N6-(1,2-Dicarboxyethyl)-AMP (R01135, EC 6.3.4.4). Catalysed by adenylosuccinate synthase: O6R09_08690.
2) N6-(1,2-Dicarboxyethyl)-AMP => AMP. N6-(1,2-Dicarboxyethyl)-AMP <=> Fumarate + AMP (R01083, EC 4.3.2.2). Catalysed by adenylosuccinate lyase: purB.
3) AMP <=> ADP. ATP + AMP <=> 2 ADP (R00127, EC 2.7.4.3). Catalysed by adenylate kinase: O6R09_00495.
4) ADP <=> ATP. ATP + NDP <=> ADP + Nucleoside triphosphate (R00331, EC 2.7.4.6). Catalysed by nucleoside-diphosphate kinase: ndk.

## Deoxyribonucleotide biosynthesis, ADP/GDP/CDP/UDP => dATP/dGTP/dCTP/dUTP (module M00053, complete in this genome)
1) ADP => dADP. dADP + Thioredoxin disulfide + H2O <=> Thioredoxin + ADP (R02017, EC 1.17.4.1). Catalysed by ribonucleoside-diphosphate reductase alpha chain: nrdE (O6R09_02980); ribonucleoside-diphosphate reductase beta chain: nrdF (O6R09_02975).
2) dADP <=> dATP. ATP + dADP <=> ADP + dATP (R01137, EC 2.7.4.6). Catalysed by nucleoside-diphosphate kinase: ndk.
3) New starting compound: GDP => dGDP. dGDP + Thioredoxin disulfide + H2O <=> GDP + Thioredoxin (R02019, EC 1.17.4.1). Catalysed by ribonucleoside-diphosphate reductase alpha chain: nrdE; ribonucleoside-diphosphate reductase beta chain: nrdF.
4) dGDP <=> dGTP. ATP + dGDP <=> ADP + dGTP (R01857, EC 2.7.4.6). Catalysed by nucleoside-diphosphate kinase: ndk.
5) New starting compound: CDP => dCDP. dCDP + Thioredoxin disulfide + H2O <=> Thioredoxin + CDP (R02024, EC 1.17.4.1). Catalysed by ribonucleoside-diphosphate reductase alpha chain: nrdE; ribonucleoside-diphosphate reductase beta chain: nrdF.
6) dCDP => dCTP. ATP + dCDP <=> ADP + dCTP (R02326, EC 2.7.4.6). Catalysed by nucleoside-diphosphate kinase: ndk.
7) New starting compound: UDP => dUDP. dUDP + Thioredoxin disulfide + H2O <=> Thioredoxin + UDP (R02018, EC 1.17.4.1). Catalysed by ribonucleoside-diphosphate reductase alpha chain: nrdE; ribonucleoside-diphosphate reductase beta chain: nrdF.
8) dUDP => dUTP. ATP + dUDP <=> ADP + dUTP (R02331, EC 2.7.4.6). Catalysed by nucleoside-diphosphate kinase: ndk.

## Further reactions
- Inosine <=> Hypoxanthine. Inosine + Orthophosphate <=> Hypoxanthine + alpha-D-Ribose 1-phosphate (R01863, EC 2.4.2.1). Catalysed by purine-nucleoside phosphorylase: O6R09_03730; purine-nucleoside phosphorylase: deoD (O6R09_03735).
- Guanosine <=> Guanine. Guanosine + Orthophosphate <=> Guanine + alpha-D-Ribose 1-phosphate (R02147, EC 2.4.2.1). Catalysed by purine-nucleoside phosphorylase: O6R09_03730; purine-nucleoside phosphorylase: deoD.
- D-Ribose 5-phosphate => 5-Phospho-alpha-D-ribose 1-diphosphate. ATP + D-Ribose 5-phosphate <=> AMP + 5-Phospho-alpha-D-ribose 1-diphosphate (R01049, EC 2.7.6.1). Catalysed by ribose-phosphate pyrophosphokinase: O6R09_00265, O6R09_04725.
- 1-(5'-Phosphoribosyl)-5-amino-4-imidazolecarboxamide <=> 5-Amino-4-imidazolecarboxyamide. 1-(5'-Phosphoribosyl)-5-amino-4-imidazolecarboxamide + Diphosphate <=> 5-Amino-4-imidazolecarboxyamide + 5-Phospho-alpha-D-ribose 1-diphosphate (R04378, EC 2.4.2.7). Catalysed by adenine phosphoribosyltransferase: O6R09_07145, O6R09_03395.
- Hypoxanthine => IMP. IMP + Diphosphate <=> Hypoxanthine + 5-Phospho-alpha-D-ribose 1-diphosphate (R01132, EC 2.4.2.8). Catalysed by hypoxanthine phosphoribosyltransferase: hpt (O6R09_00065).
- Adenine <=> Deoxyadenosine. Deoxyadenosine + Orthophosphate <=> Adenine + 2-Deoxy-D-ribose 1-phosphate (R02557, EC 2.4.2.1). Catalysed by purine-nucleoside phosphorylase: O6R09_03730; purine-nucleoside phosphorylase: deoD.
- dAMP <=> dADP. ATP + dAMP <=> ADP + dADP (R01547, EC 2.7.4.3). Catalysed by adenylate kinase: O6R09_00495.
- Deoxyinosine <=> Hypoxanthine. Deoxyinosine + Orthophosphate <=> Hypoxanthine + 2-Deoxy-D-ribose 1-phosphate (R02748, EC 2.4.2.1). Catalysed by purine-nucleoside phosphorylase: O6R09_03730; purine-nucleoside phosphorylase: deoD.
- AMP <=> Adenine. AMP + Diphosphate <=> Adenine + 5-Phospho-alpha-D-ribose 1-diphosphate (R00190, EC 2.4.2.7). Catalysed by adenine phosphoribosyltransferase: O6R09_07145, O6R09_03395.
- Adenosine <=> Adenine. Adenosine + Orthophosphate <=> Adenine + alpha-D-Ribose 1-phosphate (R01561, EC 2.4.2.1). Catalysed by purine-nucleoside phosphorylase: O6R09_03730; purine-nucleoside phosphorylase: deoD.
- Xanthine => Xanthosine 5'-phosphate. Xanthosine 5'-phosphate + Diphosphate <=> Xanthine + 5-Phospho-alpha-D-ribose 1-diphosphate (R02142, EC 2.4.2.22, 2.4.2.8). Catalysed by hypoxanthine phosphoribosyltransferase: hpt; xanthine phosphoribosyltransferase: O6R09_04640.
- Xanthosine <=> Xanthine. Xanthosine + Orthophosphate <=> Xanthine + alpha-D-Ribose 1-phosphate (R02297, EC 2.4.2.1). Catalysed by purine-nucleoside phosphorylase: O6R09_03730; purine-nucleoside phosphorylase: deoD.
- Urea => HCO3- + Ammonia. Urea + 2 H2O <=> HCO3- + 2 Ammonia (R13420, EC 3.5.1.5). Catalysed by urease subunit alpha: ureC (O6R09_01155); urease subunit beta: O6R09_01150; urease subunit gamma: O6R09_01145.
- ATP => dATP. ATP + Formate <=> dATP + CO2 + H2O (R11634, EC 1.1.98.6). Catalysed by ribonucleoside-triphosphate reductase (formate): nrdD (O6R09_08805).
- GMP => IMP. IMP + Ammonia + NADP+ <=> GMP + NADPH + H+ (R01134, EC 1.7.1.7). Catalysed by GMP reductase: guaC (O6R09_04680).
- Guanine => GMP. GMP + Diphosphate <=> Guanine + 5-Phospho-alpha-D-ribose 1-diphosphate (R01229, EC 2.4.2.22, 2.4.2.8). Catalysed by hypoxanthine phosphoribosyltransferase: hpt; xanthine phosphoribosyltransferase: O6R09_04640.
- dGTP => dGMP. dGTP + H2O <=> dGMP + Diphosphate (R01855, EC 3.6.1.-). Catalysed by XTP/dITP diphosphohydrolase: O6R09_07405.
- dGMP <=> dGDP. ATP + dGMP <=> ADP + dGDP (R02090, EC 2.7.4.8). Catalysed by guanylate kinase: gmk.
- N6-Succino-2-amino-2'-deoxyadenylate => dZMP. N6-Succino-2-amino-2'-deoxyadenylate <=> dZMP + Fumarate (R12851, EC 4.3.2.2). Catalysed by adenylosuccinate lyase: purB.
- dZMP => dZDP. dZMP + ATP <=> dZDP + ADP (R12852, EC 2.7.4.8). Catalysed by guanylate kinase: gmk.
- dZDP => dZTP. dZDP + ATP <=> dZTP + ADP (R12853, EC 2.7.4.6). Catalysed by nucleoside-diphosphate kinase: ndk.
- Deoxyguanosine <=> Guanine. Deoxyguanosine + Orthophosphate <=> Guanine + 2-Deoxy-D-ribose 1-phosphate (R01969, EC 2.4.2.1). Catalysed by purine-nucleoside phosphorylase: O6R09_03730; purine-nucleoside phosphorylase: deoD.
- GTP => Guanosine 3'-diphosphate 5'-triphosphate. ATP + GTP <=> AMP + Guanosine 3'-diphosphate 5'-triphosphate (R00429, EC 2.7.6.5). Catalysed by GTP diphosphokinase / guanosine-3',5'-bis(diphosphate) 3'-diphosphatase: O6R09_00825.
- Guanosine 3',5'-bis(diphosphate) <=> GDP. Guanosine 3',5'-bis(diphosphate) + H2O <=> GDP + Diphosphate (R00336, EC 3.1.7.2). Catalysed by GTP diphosphokinase / guanosine-3',5'-bis(diphosphate) 3'-diphosphatase: O6R09_00825.
- GTP => dGTP. GTP + Formate <=> dGTP + CO2 + H2O (R11633, EC 1.1.98.6). Catalysed by ribonucleoside-triphosphate reductase (formate): nrdD.
- IDP <=> ITP. ATP + IDP <=> ADP + ITP (R00722, EC 2.7.4.6). Catalysed by nucleoside-diphosphate kinase: ndk.
- ITP => IMP. ITP + H2O <=> IMP + Diphosphate (R00720, EC 3.6.1.66). Catalysed by XTP/dITP diphosphohydrolase: O6R09_07405.
- ADP-ribose => D-Ribose 5-phosphate. ADP-ribose + H2O <=> AMP + D-Ribose 5-phosphate (R01054, EC 3.6.1.13, 3.6.1.-). Catalysed by ADP-ribose diphosphatase: O6R09_06970.
- alpha-D-Ribose 1-phosphate <=> D-Ribose 5-phosphate (R01057, EC 5.4.2.2, 5.4.2.7). Catalysed by phosphoglucomutase: O6R09_04325; phosphopentomutase: O6R09_03725.
- XTP => Xanthosine 5'-phosphate. XTP + H2O <=> Xanthosine 5'-phosphate + Diphosphate (R02720, EC 3.6.1.66). Catalysed by XTP/dITP diphosphohydrolase: O6R09_07405.
- dIDP <=> dITP. ATP + dIDP <=> ADP + dITP (R03530, EC 2.7.4.6). Catalysed by nucleoside-diphosphate kinase: ndk.
- dITP => 2'-Deoxyinosine 5'-phosphate. dITP + H2O <=> 2'-Deoxyinosine 5'-phosphate + Diphosphate (R03531, EC 3.6.1.66). Catalysed by XTP/dITP diphosphohydrolase: O6R09_07405.

## Modules complete in this genome
- De novo purine biosynthesis, PRPP + glutamine => IMP (M00048)
- Adenine ribonucleotide biosynthesis, IMP => ADP,ATP (M00049)
- Guanine ribonucleotide biosynthesis, IMP => GDP,GTP (M00050)
- Deoxyribonucleotide biosynthesis, ADP/GDP/CDP/UDP => dATP/dGTP/dCTP/dUTP (M00053)
- PRPP biosynthesis, ribose-5P => PRPP (M00005)
